19 > 3 > 1 > 1
Solanum tuberosum, MapMan bin assignment (Mercator4 v7, UniTato)

Identifier: 19.3.1.1
Parent bin: Protein homeostasis > proteolysis > cysteine peptidase activities
Child terms with annotated genes: 19 > 3 > 1 > 1 > 4 (1); 19 > 3 > 1 > 1 > 1 (3); 19 > 3 > 1 > 1 > 2 (2); 19 > 3 > 1 > 1 > 3 (15); 19 > 3 > 1 > 1 > 7 (10); 19 > 3 > 1 > 1 > 5 (3); 19 > 3 > 1 > 1 > 6 (2)

19 > 3 > 1 > 1 > 4 (1):
Soltu.DM.04G035980

19 > 3 > 1 > 1 > 1 (3):
Soltu.DM.02G012020, Soltu.DM.02G012030, Soltu.DM.02G012040

19 > 3 > 1 > 1 > 2 (2):
Soltu.DM.03G025120, Soltu.DM.05G010290

19 > 3 > 1 > 1 > 3 (15):
- Soltu.DM.02G016220
- Soltu.DM.12G008360
- Soltu.DM.02G016190
- Soltu.DM.03G001820
- Soltu.DM.12G008370
- Soltu.DM.02G016140
- Soltu.DM.03G001810
- Soltu.DM.02G016230
- Soltu.DM.12G008380
- Soltu.DM.02G016310
- Soltu.DM.02G016330
- Soltu.DM.02G016320
- Soltu.DM.10G017390
- Soltu.DM.02G016210
- Soltu.DM.02G016200

19 > 3 > 1 > 1 > 7 (10):
Soltu.DM.01G047160, Soltu.DM.02G028300, Soltu.DM.02G016140, Soltu.DM.12G004670, Soltu.DM.03G005730, Soltu.DM.12G005880, Soltu.DM.12G005890, Soltu.DM.04G037940, Soltu.DM.04G033310, Soltu.DM.01G047120

19 > 3 > 1 > 1 > 5 (3):
Soltu.DM.01G049930, Soltu.DM.04G036070, Soltu.DM.11G004460

19 > 3 > 1 > 1 > 6 (2):
- Soltu.DM.07G012710
- Soltu.DM.07G012720
